Cobalamine/B12 biosynthesis in Methanocaldococcus jannaschii DSM 2661

Genome GCF_000091665.1 (Euryarchaeota); 19 of 24 orthologous groups present.

- CysG, Uroporphyrinogen-III C-methyltransferase (COG0007; EC 2.1.1.107): MJ_RS05200 (WP_064496681.1, 242 aa)
  uroporphyrinogen III + 2 S-adenosyl-L-methionine = precorrin-2 + 2 S-adenosyl-L-homocysteine + H(+)
- CobF, Precorrin-2 methylase (COG2243; EC 2.1.1.130): MJ_RS04110 (WP_010870276.1, 230 aa)
  precorrin-2 + S-adenosyl-L-methionine = precorrin-3A + S-adenosyl-L-homocysteine + H(+)
- CobJ, Precorrin-3B methylase (COG1010; EC 2.1.1.131): MJ_RS04355 (WP_010870324.1, 249 aa)
  precorrin-3B + S-adenosyl-L-methionine = precorrin-4 + S-adenosyl-L-homocysteine + 3 H(+)
- CobM, Precorrin-4 methylase (COG2875; EC 2.1.1.133;EC 2.1.1.271): MJ_RS08420 (WP_010871103.1, 259 aa)
  precorrin-4 + S-adenosyl-L-methionine = precorrin-5 + S-adenosyl-L-homocysteine; Co-precorrin-4 + S-adenosyl-L-methionine = Co-precorrin-5A + S-adenosyl-L-homocysteine + H(+)
- CobK, Precorrin-6x reductase (COG2099; EC 1.3.1.54): MJ_RS02915 (WP_010870056.1, 249 aa)
  precorrin-6B + NADP(+) = precorrin-6A + NADPH + 2 H(+)
- CobL, Precorrin-6B methylase 1 (COG2241; EC 2.1.1.132): MJ_RS08135 (WP_010871046.1, 211 aa)
  precorrin-6B + 2 S-adenosyl-L-methionine = precorrin-8X + 2 S-adenosyl-L-homocysteine + CO2 + 3 H(+)
- CobL, Precorrin-6B methylase 2 (COG2242; EC 2.1.1.132): MJ_RS02055 (WP_064496481.1, 180 aa)
  precorrin-6B + 2 S-adenosyl-L-methionine = precorrin-8X + 2 S-adenosyl-L-homocysteine + CO2 + 3 H(+)
- CobH, Precorrin-8X methylmutase CbiC/CobH (COG2082; EC 5.4.99.61): MJ_RS04980 (WP_010870444.1, 210 aa)
  precorrin-8X + 3 H(+) = hydrogenobyrinate
- CobB, Cobyrinic acid a,c-diamide synthase (COG1797; EC 6.3.5.9;EC6.3.5.11): MJ_RS07605 (WP_064496825.1, 441 aa)
  hydrogenobyrinate + 2 L-glutamine + 2 ATP + 2 H2O = hydrogenobyrinate a,c-diamide + 2 L-glutamate + 2 ADP + 2 phosphate + 2 H(+); cob(II)yrinate + 2 L-glutamine + 2 ATP + 2 H2O = cob(II)yrinate a,c diamide + 2 L-glutamate + 2 ADP + 2 phosphate + 2 H(+)
- CobN, Cobalamin biosynthesis protein CobN, Mg-chelatase (COG1429; EC 6.6.1.2): MJ_RS04850 (WP_064496657.1, 1228 aa), MJ_RS07710 (WP_010870959.1, 1226 aa)
  hydrogenobyrinate a,c-diamide + Co(2+) + ATP + H2O = cob(II)yrinate a,c diamide + ADP + phosphate + 5 H(+)
- CobQ, Cobyric acid synthase (COG1492; EC 6.3.5.10): MJ_RS00715 (WP_010869631.1, 482 aa), MJ_RS02560 (WP_064496916.1, 492 aa)
  adenosylcob(III)yrinate a,c-diamide + 4 L-glutamine + 4 ATP + 4 H2O = adenosylcob(III)yrate + 4 L-glutamate + 4 ADP + 4 phosphate + 4 H(+)
- CbiB, Cobalamin biosynthesis protein CobD/CbiB (COG1270; EC 6.3.1.10): MJ_RS07025 (WP_010870831.1, 307 aa)
  (1) (R)-1-aminopropan-2-yl phosphate + adenosylcob(III)yrate + ATP = adenosylcob(III)inamide phosphate + ADP + phosphate + H(+). (2) (R)-1-aminopropan-2-ol + adenosylcob(III)yrate + ATP = adenosylcob(III)inamide + ADP + phosphate + H(+)
- CobY, GTP:adenosylcobinamide-phosphate guanylyltransferase (COG2266; EC 2.7.7.62): MJ_RS05975 (WP_010870628.1, 196 aa)
  adenosylcob(III)inamide phosphate + GTP + H(+) = adenosylcob(III)inamide-GDP + diphosphate
- CobS, Cobalamin synthase CobS (adenosylcobinamide-GDP ribazoletransferase) (COG0368; EC 2.7.8.26): MJ_RS07695 (WP_064496830.1, 254 aa)
  (1) alpha-ribazole + adenosylcob(III)inamide-GDP = adenosylcob(III)alamin + GMP + H(+). (2) alpha-ribazole 5'-phosphate + adenosylcob(III)inamide-GDP = adenosylcob(III)alamin 5'-phosphate + GMP + H(+)
- SirB, Sirohydrochlorin ferrochelatase (COG2138; EC 4.99.1.3): MJ_RS05225 (WP_010870484.1, 143 aa)
  (1) Co-sirohydrochlorin + 2 H(+) = sirohydrochlorin + Co(2+). (2) Co-precorrin-2 + 3 H(+) = precorrin-2 + Co(2+)
- CbiG, Cobalt-precorrin 5A hydrolase (COG2073; EC 3.7.1.12): MJ_RS06105 (WP_064496735.1, 322 aa)
  Co-precorrin-5A + H2O = Co-precorrin-5B + acetaldehyde + H(+)
- CbiD, Cobalt-precorrin-5B methyltransferase (COG1903; EC 2.1.1.195): MJ_RS00110 (WP_010869514.1, 362 aa)
  Co-precorrin-5B + S-adenosyl-L-methionine = Co-precorrin-6A + S-adenosyl-L-homocysteine
- CobT, NaMN:DMB phosphoribosyltransferase (COG2038; EC 2.4.2.21): MJ_RS08515 (WP_010871123.1, 350 aa)
  5,6-dimethylbenzimidazole + nicotinate beta-D-ribonucleotide = alpha-ribazole 5'-phosphate + nicotinate + H(+)
- CbiZ, Adenosylcobinamide hydrolase (COG1865; EC 3.5.1.90): MJ_RS08590 (WP_010871138.1, 255 aa)
  adenosylcob(III)inamide + H2O = (R)-1-aminopropan-2-ol + adenosylcob(III)yrate
Not found in this genome: CobT2 (COG4547), BtuR (COG2109), PduO (COG2096), CobU (COG2087), CbiK (COG4822)
